One subsystem of Path2Models BMID000000141814, a genome-scale metabolic model of Trypanosoma brucei brucei (strain 927/4 GUTat10.1): 4 reactions and 2 genes.
The model assigns no subsystems; reactions are grouped by the KEGG pathway of their KEGG reaction, so a group may be only a fragment of its pathway. Arrows are two-way because the pipeline did not curate directions.

- H2O + phenylacetaldehyde + NAD(+) <-> 2 H(+) + NADH(2-) + phenylacetate in the intracellular. Phenylacetaldehyde:NAD+ oxidoreductase (EC 1.2.1.39, 1.2.1.5), no gene assigned.
- H(+) + 2 H2O + acrylonitrile <-> H(+) + acrylate + NH4(+) in the intracellular. Acrylonitrile aminohydrolase (EC 3.5.5.1, 3.5.5.5, 3.5.5.7), no gene assigned.
- H2O + acrylamide <-> acrylate + NH4(+) in the intracellular. R05551 (EC 3.5.1.4, 3.5.1.49), encoded by MetaCyc_TB927_8_4180_MONOMER or MetaCyc_TB11_01_6930_MONOMER.
- H2O + acrylonitrile <-> acrylamide in the intracellular. acrylamide hydro-lyase (EC 4.2.1.66, 4.2.1.84), no gene assigned.

Genes: MetaCyc_TB927_8_4180_MONOMER, MetaCyc_TB11_01_6930_MONOMER

Subsystem: Styrene degradation